Lipopolysaccharide biosynthesis - Xenorhabdus hominickii
KEGG pathway xho00540
Organism: Xenorhabdus hominickii (Prokaryotes > Bacteria > Enterobacteria > Xenorhabdus)
Genes are placed on KEGG's reference pathway by orthology. The organism may not use every step.
Class: Metabolism > Glycan biosynthesis and metabolism

## KDO2-lipid A biosynthesis, Raetz pathway, LpxL-LpxM type (module M00060, complete in this genome)
Step 1: UDP-N-acetyl-alpha-D-glucosamine => UDP-3-O-(3-hydroxytetradecanoyl)-N-acetylglucosamine. (3R)-3-Hydroxytetradecanoyl-[acyl-carrier protein] + UDP-N-acetyl-alpha-D-glucosamine <=> Acyl-carrier protein + UDP-3-O-(3-hydroxytetradecanoyl)-N-acetylglucosamine (R04567, EC 2.3.1.129). Catalysed by UDP-N-acetylglucosamine acyltransferase: A9255_18325.
Step 2: UDP-3-O-(3-hydroxytetradecanoyl)-N-acetylglucosamine => UDP-3-O-(3-hydroxytetradecanoyl)-D-glucosamine. UDP-3-O-(3-hydroxytetradecanoyl)-N-acetylglucosamine + H2O <=> UDP-3-O-(3-hydroxytetradecanoyl)-D-glucosamine + Acetate (R04587, EC 3.5.1.108). Catalysed by UDP-3-O-[3-hydroxymyristoyl] N-acetylglucosamine deacetylase: A9255_11120.
Step 3: UDP-3-O-(3-hydroxytetradecanoyl)-D-glucosamine => UDP-2,3-bis(3-hydroxytetradecanoyl)glucosamine. UDP-3-O-(3-hydroxytetradecanoyl)-D-glucosamine + (3R)-3-Hydroxytetradecanoyl-[acyl-carrier protein] <=> UDP-2,3-bis(3-hydroxytetradecanoyl)glucosamine + Acyl-carrier protein (R04550, EC 2.3.1.191). Catalysed by UDP-3-O-[3-hydroxymyristoyl] glucosamine N-acyltransferase: A9255_18315.
Step 4: UDP-2,3-bis(3-hydroxytetradecanoyl)glucosamine => Lipid X. UDP-2,3-bis(3-hydroxytetradecanoyl)glucosamine + H2O <=> UMP + Lipid X (R04549, EC 3.6.1.54). Catalysed by UDP-2,3-diacylglucosamine hydrolase: A9255_19770.
Step 5: UDP-2,3-bis(3-hydroxytetradecanoyl)glucosamine + Lipid X => Lipid A disaccharide. UDP-2,3-bis(3-hydroxytetradecanoyl)glucosamine + Lipid X <=> UDP + Lipid A disaccharide (R04606, EC 2.4.1.182). Catalysed by lipid-A-disaccharide synthase: A9255_18330.
Step 6: Lipid A disaccharide => 2,3,2'3'-Tetrakis(3-hydroxytetradecanoyl)-D-glucosaminyl-1,6-beta-D-glucosamine 1,4'-bisphosphate. ATP + Lipid A disaccharide <=> ADP + 2,3,2'3'-Tetrakis(3-hydroxytetradecanoyl)-D-glucosaminyl-1,6-beta-D-glucosamine 1,4'-bisphosphate (R04657, EC 2.7.1.130). Catalysed by tetraacyldisaccharide 4'-kinase: A9255_08805.
Step 7: 2,3,2'3'-Tetrakis(3-hydroxytetradecanoyl)-D-glucosaminyl-1,6-beta-D-glucosamine 1,4'-bisphosphate => 3-Deoxy-D-manno-octulosonyl-lipid IV(A). 2,3,2'3'-Tetrakis(3-hydroxytetradecanoyl)-D-glucosaminyl-1,6-beta-D-glucosamine 1,4'-bisphosphate + CMP-3-deoxy-D-manno-octulosonate <=> 3-Deoxy-D-manno-octulosonyl-lipid IV(A) + CMP (R04658, EC 2.4.99.12). Catalysed by 3-deoxy-D-manno-octulosonic-acid transferase: A9255_14995.
Step 8: 3-Deoxy-D-manno-octulosonyl-lipid IV(A) => KDO2-lipid IVA. 3-Deoxy-D-manno-octulosonyl-lipid IV(A) + CMP-3-deoxy-D-manno-octulosonate <=> KDO2-lipid IVA + CMP (R05074, EC 2.4.99.13). Catalysed by 3-deoxy-D-manno-octulosonic-acid transferase: A9255_14995.
Step 9: KDO2-lipid IVA => Lauroyl-KDO2-lipid IV(A). Dodecanoyl-[acyl-carrier protein] + KDO2-lipid IVA <=> Lauroyl-KDO2-lipid IV(A) + Acyl-carrier protein (R05146, EC 2.3.1.241). Catalysed by Kdo2-lipid IVA lauroyltransferase/acyltransferase: A9255_01915.
Step 10: Lauroyl-KDO2-lipid IV(A) => KDO2-lipid A. Tetradecanoyl-[acp] + Lauroyl-KDO2-lipid IV(A) <=> KDO2-lipid A + Acyl-carrier protein (R05075, EC 2.3.1.243). Catalysed by lauroyl-Kdo2-lipid IVA myristoyltransferase: A9255_04455.

## Further reactions
Undecaprenyl phosphate alpha-L-Ara4N + 2,3,2'3'-Tetrakis(3-hydroxytetradecanoyl)-D-glucosaminyl-1,6-beta-D-glucosamine 1,4'-bisphosphate => Lipid IIA. Undecaprenyl phosphate alpha-L-Ara4N + 2,3,2'3'-Tetrakis(3-hydroxytetradecanoyl)-D-glucosaminyl-1,6-beta-D-glucosamine 1,4'-bisphosphate <=> Lipid IIA + di-trans,poly-cis-Undecaprenyl phosphate (R09773, EC 2.4.2.43). Catalysed by 4-amino-4-deoxy-L-arabinose transferase: A9255_06865.
Lipid IIA => Lipid IIB. Palmitoylphosphatidylcholine + Lipid IIA <=> 2-Acyl-sn-glycero-3-phosphocholine + Lipid IIB (R12206, EC 2.3.1.251). Catalysed by lipid IVA palmitoyltransferase: A9255_02805.
2,3,2'3'-Tetrakis(3-hydroxytetradecanoyl)-D-glucosaminyl-1,6-beta-D-glucosamine 1,4'-bisphosphate => Lipid IVB. Palmitoylphosphatidylcholine + 2,3,2'3'-Tetrakis(3-hydroxytetradecanoyl)-D-glucosaminyl-1,6-beta-D-glucosamine 1,4'-bisphosphate <=> 2-Acyl-sn-glycero-3-phosphocholine + Lipid IVB (R12187, EC 2.3.1.251). Catalysed by lipid IVA palmitoyltransferase: A9255_02805.
Undecaprenyl phosphate alpha-L-Ara4N + Lipid IVB => Lipid IIB. Undecaprenyl phosphate alpha-L-Ara4N + Lipid IVB <=> Lipid IIB + di-trans,poly-cis-Undecaprenyl phosphate (R12207, EC 2.4.2.43). Catalysed by 4-amino-4-deoxy-L-arabinose transferase: A9255_06865.
Deacyl-lipid IVA => Deacyl-lipid IVB. Palmitoylphosphatidylcholine + Deacyl-lipid IVA <=> 2-Acyl-sn-glycero-3-phosphocholine + Deacyl-lipid IVB (R12200, EC 2.3.1.251). Catalysed by lipid IVA palmitoyltransferase: A9255_02805.
(9Z)-Hexadec-9-enoyl-KDO2-lipid IV(A) => Palmitoleoyl-myristoyl-KDO2-lipid A. Tetradecanoyl-[acp] + (9Z)-Hexadec-9-enoyl-KDO2-lipid IV(A) <=> Palmitoleoyl-myristoyl-KDO2-lipid A + Acyl-carrier protein (R12197, EC 2.3.1.243). Catalysed by lauroyl-Kdo2-lipid IVA myristoyltransferase: A9255_04455.
Undecaprenyl phosphate alpha-L-Ara4N + KDO2-lipid A => alpha-Kdo-(2->4)-alpha-Kdo-(2->6)-[4-P-L-Ara4N]-lipid A. KDO2-lipid A + Undecaprenyl phosphate alpha-L-Ara4N <=> alpha-Kdo-(2->4)-alpha-Kdo-(2->6)-[4-P-L-Ara4N]-lipid A + di-trans,poly-cis-Undecaprenyl phosphate (R09781, EC 2.4.2.43). Catalysed by 4-amino-4-deoxy-L-arabinose transferase: A9255_06865.
KDO2-lipid A => KDO2-lipid A 1-diphosphate. di-trans,poly-cis-Undecaprenyl diphosphate + KDO2-lipid A <=> di-trans,poly-cis-Undecaprenyl phosphate + KDO2-lipid A 1-diphosphate (R11186, EC 2.7.4.29). Catalysed by Kdo2-lipid A phosphotransferase: A9255_08155.
KDO2-lipid A => C16-KDO2-lipid A. Palmitoylphosphatidylcholine + KDO2-lipid A <=> 2-Acyl-sn-glycero-3-phosphocholine + C16-KDO2-lipid A (R12211, EC 2.3.1.251). Catalysed by lipid IVA palmitoyltransferase: A9255_02805.
D-Arabinose 5-phosphate => 3-Deoxy-D-manno-octulosonate 8-phosphate. 3-Deoxy-D-manno-octulosonate 8-phosphate + Orthophosphate <=> Phosphoenolpyruvate + D-Arabinose 5-phosphate + H2O (R03254, EC 2.5.1.55). Catalysed by 2-dehydro-3-deoxyphosphooctonate aldolase (KDO 8-P synthase): A9255_04150.
3-Deoxy-D-manno-octulosonate 8-phosphate => 3-Deoxy-D-manno-octulosonate. 3-Deoxy-D-manno-octulosonate 8-phosphate + H2O <=> 3-Deoxy-D-manno-octulosonate + Orthophosphate (R03350, EC 3.1.3.45). Catalysed by 3-deoxy-D-manno-octulosonate 8-phosphate phosphatase (KDO 8-P phosphatase): A9255_17270.
3-Deoxy-D-manno-octulosonate => CMP-3-deoxy-D-manno-octulosonate. CTP + 3-Deoxy-D-manno-octulosonate <=> Diphosphate + CMP-3-deoxy-D-manno-octulosonate (R03351, EC 2.7.7.38). Catalysed by 3-deoxy-manno-octulosonate cytidylyltransferase (CMP-KDO synthetase): A9255_08795.
Sedoheptulose 7-phosphate <=> D-glycero-beta-D-manno-Heptose 7-phosphate (R05645, EC 5.3.1.28). Catalysed by D-sedoheptulose 7-phosphate isomerase: A9255_10425.
D-glycero-beta-D-manno-Heptose 7-phosphate => D-glycero-beta-D-manno-Heptose 1,7-bisphosphate. ATP + D-glycero-beta-D-manno-Heptose 7-phosphate <=> ADP + D-glycero-beta-D-manno-Heptose 1,7-bisphosphate (R05646, EC 2.7.1.167). Catalysed by D-beta-D-heptose 7-phosphate kinase / D-beta-D-heptose 1-phosphate adenosyltransferase: A9255_17880.
D-glycero-beta-D-manno-Heptose 1,7-bisphosphate => D-glycero-beta-D-manno-Heptose 1-phosphate. D-glycero-beta-D-manno-Heptose 1,7-bisphosphate + H2O <=> D-glycero-beta-D-manno-Heptose 1-phosphate + Orthophosphate (R05647, EC 3.1.3.82). Catalysed by D-glycero-D-manno-heptose 1,7-bisphosphate phosphatase: A9255_18410.
D-glycero-beta-D-manno-Heptose 1-phosphate => ADP-D-glycero-beta-D-manno-heptose. ATP + D-glycero-beta-D-manno-Heptose 1-phosphate <=> Diphosphate + ADP-D-glycero-beta-D-manno-heptose (R05644, EC 2.7.7.70). Catalysed by D-beta-D-heptose 7-phosphate kinase / D-beta-D-heptose 1-phosphate adenosyltransferase: A9255_17880.
ADP-D-glycero-beta-D-manno-heptose <=> ADP-L-glycero-beta-D-manno-heptose (R05176, EC 5.1.3.20). Catalysed by ADP-L-glycero-D-manno-heptose 6-epimerase: A9255_14950.
Sedoheptulose 7-phosphate <=> D-glycero-alpha-D-manno-Heptose 7-phosphate (R09769, EC 5.3.1.28). Catalysed by D-sedoheptulose 7-phosphate isomerase: A9255_10425.
D-glycero-alpha-D-manno-Heptose 1,7-bisphosphate => D-glycero-alpha-D-manno-Heptose 1-phosphate. D-glycero-alpha-D-manno-Heptose 1,7-bisphosphate + H2O <=> D-glycero-alpha-D-manno-Heptose 1-phosphate + Orthophosphate (R09771, EC 3.1.3.83). Catalysed by D-glycero-D-manno-heptose 1,7-bisphosphate phosphatase: A9255_18410.
Octadecanoyl-[acyl-carrier protein] + H. pylori KDO2-lipid IVA <=> Stearoyl-KDO2-lipid IVA + Acyl-carrier protein (R12193, EC 2.3.1.-). Catalysed by Kdo2-lipid IVA lauroyltransferase/acyltransferase: A9255_01915.
D-Arabinose 5-phosphate <=> D-Ribulose 5-phosphate (R01530, EC 5.3.1.13). Catalysed by arabinose-5-phosphate isomerase: A9255_17275.
3-Deoxy-D-manno-octulosonyl-lipid IV(A) + CMP-3-deoxy-D-manno-octulosonate <=> Di[3-deoxy-D-manno-octulosonyl]-lipid IV(A) + CMP (R06285, EC 2.4.99.13). Catalysed by 3-deoxy-D-manno-octulosonic-acid transferase: A9255_14995.

## Other genes on the map
A9255_14960: lipopolysaccharide heptosyltransferase 1 [K02841; EC 2.4.99.23]
A9255_14955: ADP-heptose--LPS heptosyltransferase [K02843; EC 2.4.99.24]
A9255_14980: putative lipopolysaccharide heptosyltransferase III [K02849; EC 2.4.99.25]
A9255_15030: WalO protein [K02849; EC 2.4.99.25]
A9255_14985: glycosyl transferase family 1 [K02844; EC 2.4.1.-]
A9255_15015: ligase [K02847; EC 2.4.99.26]

## Modules complete in this genome
KDO2-lipid A biosynthesis, Raetz pathway, LpxL-LpxM type (M00060)
